Mismatch repair - Halarcobacter bivalviorum
KEGG pathway hbv03430
Organism: Halarcobacter bivalviorum (Prokaryotes > Bacteria > Campylobacterota > Halarcobacter)
Genes are placed on KEGG's reference pathway by orthology. The organism may not use every step.
Class: Genetic Information Processing > Replication and repair

Genes:
  ligA (ABIV_1131): DNA ligase, NAD-dependent [K01972; EC 6.5.1.2]
  dnaE (ABIV_2553): DNA polymerase III, alpha subunit [K02337; EC 2.7.7.7]
  dnaN (ABIV_0002): DNA polymerase III, beta subunit [K02338; EC 2.7.7.7]
  holA (ABIV_2327): DNA polymerase III, delta subunit [K02340; EC 2.7.7.7]
  holB (ABIV_1319): DNA polymerase III, delta prime subunit [K02341; EC 2.7.7.7]
  dnaQ1 (ABIV_0578): DNA polymerase III, epsilon subunit [K02342; EC 2.7.7.7]
  dnaQ2 (ABIV_0584): DNA polymerase III, epsilon subunit [K02342; EC 2.7.7.7]
  ABIV_1021: DEDDh 3'-5' exonuclease domain family protein [K02342; EC 2.7.7.7]
  dnaQ3 (ABIV_1660): DNA polymerase III, epsilon subunit [K02342; EC 2.7.7.7]
  dnaX (ABIV_0286): DNA polymerase III, gamma and tau subunits [K02343; EC 2.7.7.7]
  ssb (ABIV_2325): single-strand DNA-binding protein [K03111]
  mutS (ABIV_0554): DNA mismatch repair protein MutS [K03555]
  xseA (ABIV_0522): exodeoxyribonuclease VII, large subunit [K03601; EC 3.1.11.6]
  xseB (ABIV_0980): exodeoxyribonuclease VII, small subunit [K03602; EC 3.1.11.6]
  rep (ABIV_0648): ATP-dependent DNA helicase [K03657; EC 5.6.2.4]
  ABIV_2249: UvrD/REP family helicase [K03657; EC 5.6.2.4]
  mutS2 (ABIV_1067): DNA mismatch repair protein MutS2 [K07456]
  recJ (ABIV_2546): single-stranded-DNA-specific exonuclease [K07462; EC 3.1.-.-]
  ABIV_1193: exodeoxyribonuclease X [K10857; EC 3.1.11.-]
